A KEGG organism pathway
Organism: Cedecea davisae (Prokaryotes > Bacteria > Enterobacteria > Cedecea)
The steps and any description are KEGG's general ones. This genome's genes are matched to them by orthology.
Only part of this genome's gene assignments is listed here.

Interactions and regulation (reference wiring, genes placed by orthology)
* Key: -> activation, -| inhibition, => induced expression, =| repressed expression, --- binding, -+- dissociation, ..> indirect effect, -/- lost interaction, ... state change.
* crp => zur

Genes
* ribA (ACG1VR_10735): GTP cyclohydrolase II [K01497; EC 3.5.4.25]
* aroF (ACG1VR_04820): 3-deoxy-7-phosphoheptulonate synthase [K01626; EC 2.5.1.54]
* aroH (ACG1VR_13640): 3-deoxy-7-phosphoheptulonate synthase [K01626; EC 2.5.1.54]
* aroG (ACG1VR_16685): 3-deoxy-7-phosphoheptulonate synthase [K01626; EC 2.5.1.54]
* ACG1VR_10660: anthranilate synthase component 1 [K01657; EC 4.1.3.27]
* fadD (ACG1VR_09605): long-chain-fatty-acid---CoA ligase [K01897; EC 6.2.1.3]
* livH (ACG1VR_01015): branched-chain amino acid transport system permease protein [K01997]
* secE (ACG1VR_21815): preprotein translocase subunit SecE [K03073]
* secG (ACG1VR_02220): preprotein translocase subunit SecG [K03075]
* secY (ACG1VR_01665): preprotein translocase subunit SecY [K03076]
* yajC (ACG1VR_18035): preprotein translocase subunit YajC [K03210]
* qseB (ACG1VR_02875): two-component system, OmpR family, response regulator QseB [K07666]
* glrR (ACG1VR_05165): two-component system, NtrC family, response regulator GlrR [K07715]
* zur (ACG1VR_21530): Fur family transcriptional regulator, zinc uptake regulator [K09823]
* oppF (ACG1VR_10290): oligopeptide transport system ATP-binding protein [K10823]
* crp (ACG1VR_01440): CRP/FNR family transcriptional regulator, cyclic AMP receptor protein [K10914]
* lsrK (ACG1VR_20285): autoinducer-2 kinase [K11216; EC 2.7.1.189]

The pathway described above: Quorum sensing - Cedecea davisae
KEGG pathway cdav02024
Class: Cellular Processes > Cellular community - prokaryotes
